Tyrosine metabolism in Shimia marina CECT 7688
Subsystem of EMBL GEMs Shimia marina CECT 7688, a genome-scale metabolic model of Shimia marina CECT 7688. It holds 7 reactions and 6 genes.
The model file names no subsystems; reactions are grouped by the subsystem or pathway that their identifiers have in BiGG, VMH, KEGG or MetaCyc, so a group may be only a fragment of its pathway.

reaction | equation | compartment | EC | gene rule | PMID
34HPPOR: 4 Hydroxyphenylpyruvateoxygen oxidoreductase | 3-(4-Hydroxyphenyl)pyruvate + O2 -> CO2 + Homogentisate | cytosol | 1.13.11.27 | WP_058240470.1 | -
HGNTOR: Homogentisateoxygen 1 2 oxidoreductase  decyclizing | O2 + Homogentisate -> H+ + 4 Maleylacetoacetate | cytosol | 1.13.11.5 | WP_058239659.1 | -
MACACI: Maleylacetoacetate isomerase | 4 Maleylacetoacetate -> 4 Fumarylacetoacetate | cytosol | 5.2.1.2 | WP_058238650.1 | -
FUMAC: Fumarylacetoacetase | H2O + 4 Fumarylacetoacetate -> Acetoacetate + Fumarate + H+ | cytosol | 3.7.1.2 | WP_058239660.1 | -
4C2HM6SADH: 4 carboxy 2 hydroxymuconate 6 semialdehyde dehydrogenase | H2O + NAD+ + 2-Hydroxy-5-carboxymethylmuconate-Semialdehyde -> 2 H+ + NADH + 5-Carboxymethyl-2-hydroxymuconate | cytosol | 1.2.1.60 | - | -
5CM2HMUDI: 5 carboxymethyl 2 hydroxymuconate delta isomerase | 5-Carboxymethyl-2-hydroxymuconate -> 5-Carboxy-2-oxohept-3-enedioate | cytosol | 5.3.3.10 | - | -
HHDDI: 2-hydroxyhepta-2,4-diene-1,7-dioate isomerase | 2-Hydroxyhepta-2-4-dienedioate <-> 2-Oxohept-3-ene-1,7-dioate | cytosol | - | WP_058238090.1 or WP_058238185.1 | -